# External stimuli response > drought > stomatal closure signalling

Organism: Allium sativum
Source: MapMan bin assignment (PLAZA 5.0)

External stimuli response > drought > stomatal closure signalling > histone methylase (CAU1/PRMT5) (1):
- Asa8G05108

External stimuli response > drought > stomatal closure signalling > calcium sensor (CAS) (1):
- Asa8G04780

Identifier: 26.5.1
Parent bin: External stimuli response > drought
Child terms with annotated genes: External stimuli response > drought > stomatal closure signalling > histone methylase (CAU1/PRMT5) (1); External stimuli response > drought > stomatal closure signalling > calcium sensor (CAS) (1)
